A KEGG organism pathway
Organism: Fuscovulum ytuae (Prokaryotes > Bacteria > Alphaproteobacteria > Fuscovulum)
The steps and any description are KEGG's general ones. This genome's genes are matched to them by orthology.
Only part of this genome's gene assignments is listed here.

Reactions
- L-Tyrosine <=> 3-(4-Hydroxyphenyl)pyruvate. L-Tyrosine + 2-Oxoglutarate <=> 3-(4-Hydroxyphenyl)pyruvate + L-Glutamate (R00734, EC 2.6.1.1, 2.6.1.57, 2.6.1.9). Catalysed by aspartate aminotransferase: QF092_01355; histidinol-phosphate aminotransferase: QF092_05430, hisC (QF092_09980); aromatic-amino-acid transaminase: QF092_15385.
- Prephenate => 3-(4-Hydroxyphenyl)pyruvate. Prephenate + NAD+ <=> 3-(4-Hydroxyphenyl)pyruvate + CO2 + NADH + H+ (R01728, EC 1.3.1.12). Catalysed by cyclohexadieny/prephenate dehydrogenase: QF092_09975.

Name of this pathway: Novobiocin biosynthesis - Fuscovulum ytuae
KEGG pathway fyt00401
Class: Metabolism > Biosynthesis of other secondary metabolites
